One subsystem of phaeogem Pleurocladia lacustris, a genome-scale metabolic model of Pleurocladia lacustris: 4 reactions and 18 genes.

1. 5'-exoribonuclease (misleading)
   a tRNA precursor with a 5' extension and a long 3' trailer + H2O → a tRNA precursor with a 5' extension + a ribonucleoside 5'-monophosphate  (cytosol)
   Genes: P_lacustris_contig419_10264_1

2. RXN0-6480
   a tRNA precursor with a 5' extension + H2O → an uncharged tRNA + a tRNA fragment  (cytosol)
   Genes: (P_lacustris_contig198_5622_1) or (P_lacustris_contig764_14239_1) or (P_lacustris_contig136_2544_1) or (P_lacustris_contig99_16178_1) or (P_lacustris_contig59_12387_1) or (P_lacustris_contig186_5101_1) or (P_lacustris_contig1223_1668_1) or (P_lacustris_contig1012_219_1) or (P_lacustris_contig105_474_1) or (P_lacustris_contig603_12578_1) or (P_lacustris_contig788_14461_1) or (P_lacustris_contig136_2544_1 and P_lacustris_contig136_2545_1) or (P_lacustris_contig59_12387_1 and P_lacustris_contig59_12386_1) or (P_lacustris_contig1043_433_1) or (P_lacustris_contig893_15398_1) or (P_lacustris_contig1857_5094_1) or (P_lacustris_contig136_2545_1) or (P_lacustris_contig59_12386_1) or (P_lacustris_contig64_12962_1)

3. RXN0-6479
   a tRNA precursor with a 5' extension and a long 3' trailer + H2O → a tRNA precursor with a 5' extension and a short 3' extension + a nucleoside 5'-monophosphate  (cytosol)
   Genes: P_lacustris_contig419_10264_1

4. RNase P
   a tRNA precursor with a 5' extension and a short 3' extension + H2O → a tRNA precursor with a short 3' extension + a tRNA fragment  (cytosol)
   Genes: (P_lacustris_contig1223_1668_1) or (P_lacustris_contig764_14239_1) or (P_lacustris_contig59_12387_1) or (P_lacustris_contig99_16178_1) or (P_lacustris_contig186_5101_1) or (P_lacustris_contig1012_219_1) or (P_lacustris_contig136_2544_1) or (P_lacustris_contig198_5622_1) or (P_lacustris_contig105_474_1) or (P_lacustris_contig1857_5094_1) or (P_lacustris_contig59_12387_1 and P_lacustris_contig59_12386_1) or (P_lacustris_contig64_12962_1) or (P_lacustris_contig136_2545_1) or (P_lacustris_contig59_12386_1) or (P_lacustris_contig136_2544_1 and P_lacustris_contig136_2545_1) or (P_lacustris_contig788_14461_1) or (P_lacustris_contig1043_433_1) or (P_lacustris_contig893_15398_1) or (P_lacustris_contig603_12578_1)

Subsystem: tRNA processing